# ccl38.6
Organism: Danio rerio

Receptors in cell-cell communication lists:
ackr4a: listed by CellChatDB, ConnectomeDB2025; CCL signalling; secreted signaling; KEGG: mmu04060; inferred from the human pair; PMID 10734104
ccr11.1: listed by CellChatDB, ConnectomeDB2025; CX3C signalling; secreted signaling; KEGG: mmu04060; inferred from the human pair; PMID 10529171, 10770925, 12554737, 15207250, 9287323, 10477718
ackr2: listed by ConnectomeDB2025; inferred from the human pair; PMID 9405404
ackr4b: listed by CellChatDB; CCL signalling; secreted signaling; KEGG: mmu04060
ccr10: listed by ConnectomeDB2025; inferred from the human pair; PMID 9364936
ccr2: listed by CellChatDB; CX3C signalling; secreted signaling; KEGG: mmu04060
si:cabz01093077.1: listed by ConnectomeDB2025; inferred from the human pair; PMID 7679328, 15207250